A KEGG organism pathway
Organism: Erwinia pyri (Prokaryotes > Bacteria > Enterobacteria > Erwinia)
Derived from the reference map by orthology, which does not show that the pathway is active here.

Reactions:
- L-Asparagine => L-Aspartate. L-Asparagine + H2O <=> L-Aspartate + Ammonia (R00485, EC 3.5.1.1). Catalysed by L-asparaginase: ansA (Q3V30_11320); L-asparaginase / beta-aspartyl-peptidase: Q3V30_14355.
- 3-Cyano-L-alanine => gamma-Glutamyl-beta-cyanoalanine. 3-Cyano-L-alanine + L-Glutamate <=> gamma-Glutamyl-beta-cyanoalanine + H2O (R03970, EC 2.3.2.2). Catalysed by gamma-glutamyltranspeptidase / glutathione hydrolase: Q3V30_00230, ggt (Q3V30_01570).
- 3-Aminopropiononitrile => gamma-Glutamyl-beta-aminopropiononitrile. 3-Aminopropiononitrile + L-Glutamate <=> gamma-Glutamyl-beta-aminopropiononitrile + H2O (R03971, EC 2.3.2.2). Catalysed by gamma-glutamyltranspeptidase / glutathione hydrolase: Q3V30_00230, ggt.
- Dhurrin => (S)-4-Hydroxymandelonitrile. Dhurrin + H2O <=> (S)-4-Hydroxymandelonitrile + beta-D-Glucose (R10035, EC 3.2.1.21). Catalysed by beta-glucosidase: bglX (Q3V30_14595); beta-glucosidase: Q3V30_22100.
- Glycine <=> L-Serine. 5,10-Methylenetetrahydrofolate + Glycine + H2O <=> Tetrahydrofolate + L-Serine (R00945, EC 2.1.2.1). Catalysed by glycine hydroxymethyltransferase: glyA (Q3V30_05555).
- Prunasin => Mandelonitrile. Prunasin + H2O <=> Mandelonitrile + D-Glucose (R02558, EC 3.2.1.21). Catalysed by beta-glucosidase: bglX; beta-glucosidase: Q3V30_22100.
- Amygdalin => Prunasin. Prunasin + D-Glucose <=> Amygdalin + H2O (R02985, EC 3.2.1.21). Catalysed by beta-glucosidase: bglX; beta-glucosidase: Q3V30_22100.
- Lotaustralin => (2R)-2-Hydroxy-2-methylbutanenitrile. Lotaustralin + H2O <=> (2R)-2-Hydroxy-2-methylbutanenitrile + beta-D-Glucose (R10039, EC 3.2.1.21). Catalysed by beta-glucosidase: bglX; beta-glucosidase: Q3V30_22100.
- Linamarin => Acetone cyanohydrin. Linamarin + H2O <=> Acetone cyanohydrin + beta-D-Glucose (R10040, EC 3.2.1.21). Catalysed by beta-glucosidase: bglX; beta-glucosidase: Q3V30_22100.

This pathway is Cyanoamino acid metabolism - Erwinia pyri.
KEGG pathway epi00460
Class: Metabolism > Metabolism of other amino acids
